D-serine metabolism

Organism: Setaria italica
Source: SetariaCyc table of 20230103 (computationally predicted pathway/genome database)

Identifier: PWY-6196
Synonyms: serine racemization; D serine biosynthesis
Pathway class: D-Amino Acid Degradation; Other Amino Acid Biosynthesis
Sub-pathways: D-serine degradation
Linked pathways: L-serine -> L-serine biosynthesis I
Evidence in the reference record: experimental
References: PMID 19249065

Summary (from the reference record of this pathway):
D-Amino acids are synthesized by amino acid racemases that catalyze the racemization of L- and D-amino acids, and a number of the enzymes such as alanine, aspartate, glutamate, serine, and phenylalanine racemase have been isolated and their genes cloned from microorganisms. Serine racemase is a unique enzyme discovered in eukaryotes, which requires pyridoxal 5-phosphate (PLP) as a coenzyme [PMID 19249065]. In plants, a number of D-amino acids such as D-alanine, D-aspartate, and D-glutamate were detected in pea seedlings barley grain, blossoms of hops and tobacco leaves.

Reactions in order:
1. L-serine <=> D-serine (EC 5.1.1.10, 5.1.1.18; 5.1.1.18-RXN)
   enzyme: serine racemase, encoded by Seita.7G193800
[D-serine degradation]
2. D-serine => 2-aminoprop-2-enoate + H2O (RXN-15581)
   enzyme: D-serine ammonia-lyase (pyruvate-forming), encoded by Seita.7G193800
3. 2-aminoprop-2-enoate => 2-iminopropanoate (RXN-15124; spontaneous)
4. 2-iminopropanoate + H2O => pyruvate + ammonium (EC 3.5.99.10; RXN-15127; spontaneous)
   enzyme: 2-iminopropanoate deaminase, encoded by Seita.2G331400

Genes (2): Seita.7G193800, Seita.2G331400
